Pathway: Pyrimidine metabolism - Dinoponera quadriceps
KEGG pathway dqu00240
Organism: Dinoponera quadriceps (Eukaryotes > Animals > Insects > Hymenoptera)
Projected from a reference pathway through KEGG orthologs, so not all of it need apply to this organism.
Class: Metabolism > Nucleotide metabolism

Pyrimidine degradation, uracil => beta-alanine, thymine => 3-aminoisobutanoate (module M00046, complete in this genome)
1) Uracil <=> 5,6-Dihydrouracil. 5,6-Dihydrouracil + NADP+ <=> Uracil + NADPH + H+ (R00978, EC 1.3.1.2). Catalysed by dihydropyrimidine dehydrogenase (NADP+): su(r) (106743935).
2) 5,6-Dihydrouracil <=> 3-Ureidopropionate. 5,6-Dihydrouracil + H2O <=> 3-Ureidopropionate (R02269, EC 3.5.2.2). Catalysed by dihydropyrimidinase: CRMP (106746468).
3) 3-Ureidopropionate => beta-Alanine. 3-Ureidopropionate + H2O <=> beta-Alanine + CO2 + Ammonia (R00905, EC 3.5.1.6). Catalysed by beta-ureidopropionase: pyd3 (106749476).
4) New starting compound: Thymine <=> (R)-5,6-Dihydrothymine. (R)-5,6-Dihydrothymine + NADP+ <=> Thymine + NADPH + H+ (R01415, EC 1.3.1.2). Catalysed by dihydropyrimidine dehydrogenase (NADP+): su(r).
5) (R)-5,6-Dihydrothymine <=> (R)-3-Ureidoisobutyrate. (R)-5,6-Dihydrothymine + H2O <=> (R)-3-Ureidoisobutyrate (R03055, EC 3.5.2.2). Catalysed by dihydropyrimidinase: CRMP.
6) (R)-3-Ureidoisobutyrate => (R)-3-Amino-2-methylpropanoate. (R)-3-Ureidoisobutyrate + H2O <=> (R)-3-Amino-2-methylpropanoate + CO2 + Ammonia (R04666, EC 3.5.1.6). Catalysed by beta-ureidopropionase: pyd3.

Pyrimidine deoxyribonucleotide biosynthesis, UDP => dTTP (module M00938, complete in this genome)
1) UDP => dUDP. dUDP + Thioredoxin disulfide + H2O <=> Thioredoxin + UDP (R02018, EC 1.17.4.1). Catalysed by ribonucleoside-diphosphate reductase subunit M1: RnrL (106751956), 106741072; ribonucleoside-diphosphate reductase subunit M2: RnrS (106750581).
2) dUDP <=> dUTP. ATP + dUDP <=> ADP + dUTP (R02331, EC 2.7.4.6). Catalysed by nucleoside-diphosphate kinase: nmdyn-D7 (106744938), awd (106750337), 106742190.
3) dUTP => dUMP. dUTP + H2O <=> dUMP + Diphosphate (R02100, EC 3.6.1.23). Catalysed by dUTP diphosphatase: 106742935.
4) dUMP => dTMP. dUMP + 5,10-Methylenetetrahydrofolate <=> Dihydrofolate + dTMP (R02101, EC 2.1.1.45). Catalysed by thymidylate synthase: Ts (106741858).
5) dTMP => dTDP. ATP + dTMP <=> ADP + dTDP (R02094, EC 2.7.4.9). Catalysed by dTMP kinase: 106745509.
6) dTDP <=> dTTP. ATP + dTDP <=> ADP + dTTP (R02093, EC 2.7.4.6). Catalysed by nucleoside-diphosphate kinase: nmdyn-D7, awd, 106742190.

Pyrimidine ribonucleotide biosynthesis, UMP => UDP/UTP,CDP/CTP (module M00052, complete in this genome)
1) UMP <=> UDP. ATP + UMP <=> ADP + UDP (R00158, EC 2.7.4.14). Catalysed by UMP-CMP kinase: Dak1 (106746135).
2) UDP <=> UTP. ATP + UDP <=> ADP + UTP (R00156, EC 2.7.4.6). Catalysed by nucleoside-diphosphate kinase: nmdyn-D7, awd, 106742190.
3) UTP => CTP. ATP + UTP + Ammonia <=> ADP + Orthophosphate + CTP (R00571, EC 6.3.4.2). Catalysed by CTP synthase: Ctps (106744442). Alternatively: ATP + UTP + L-Glutamine + H2O <=> ADP + Orthophosphate + CTP + L-Glutamate (R00573, EC 6.3.4.2). Catalysed by CTP synthase: Ctps.
4) CTP <=> CDP. ATP + CDP <=> ADP + CTP (R00570, EC 2.7.4.6). Catalysed by nucleoside-diphosphate kinase: nmdyn-D7, awd, 106742190.

Deoxyribonucleotide biosynthesis, ADP/GDP/CDP/UDP => dATP/dGTP/dCTP/dUTP (module M00053, complete in this genome)
1) ADP => dADP. dADP + Thioredoxin disulfide + H2O <=> Thioredoxin + ADP (R02017, EC 1.17.4.1). Catalysed by ribonucleoside-diphosphate reductase subunit M1: RnrL, 106741072; ribonucleoside-diphosphate reductase subunit M2: RnrS.
2) dADP => dATP. ATP + dADP <=> ADP + dATP (R01137, EC 2.7.4.6). Catalysed by nucleoside-diphosphate kinase: nmdyn-D7, awd, 106742190.
3) New starting compound: GDP => dGDP. dGDP + Thioredoxin disulfide + H2O <=> GDP + Thioredoxin (R02019, EC 1.17.4.1). Catalysed by ribonucleoside-diphosphate reductase subunit M1: RnrL, 106741072; ribonucleoside-diphosphate reductase subunit M2: RnrS.
4) dGDP => dGTP. ATP + dGDP <=> ADP + dGTP (R01857, EC 2.7.4.6). Catalysed by nucleoside-diphosphate kinase: nmdyn-D7, awd, 106742190.
5) New starting compound: CDP => dCDP. dCDP + Thioredoxin disulfide + H2O <=> Thioredoxin + CDP (R02024, EC 1.17.4.1). Catalysed by ribonucleoside-diphosphate reductase subunit M1: RnrL, 106741072; ribonucleoside-diphosphate reductase subunit M2: RnrS.
6) dCDP <=> dCTP. ATP + dCDP <=> ADP + dCTP (R02326, EC 2.7.4.6). Catalysed by nucleoside-diphosphate kinase: nmdyn-D7, awd, 106742190.
7) New starting compound: UDP => dUDP. Reaction R02018 (RnrL, 106741072, RnrS), as in step 1 of module M00938.
8) dUDP <=> dUTP. Reaction R02331 (nmdyn-D7, awd, 106742190), as in step 2 of module M00938.

De novo pyrimidine biosynthesis, glutamine (+ PRPP) => UMP (module M00051, partly present)
1) L-Glutamine => Carbamoyl phosphate. 2 ATP + L-Glutamine + HCO3- + H2O <=> 2 ADP + Orthophosphate + L-Glutamate + Carbamoyl phosphate (R00575, EC 6.3.5.5). Catalysed by carbamoyl-phosphate synthase / aspartate carbamoyltransferase / dihydroorotase: rudimentary (106741586).
2) Carbamoyl phosphate => N-Carbamoyl-L-aspartate. Carbamoyl phosphate + L-Aspartate <=> Orthophosphate + N-Carbamoyl-L-aspartate (R01397, EC 2.1.3.2). Catalysed by carbamoyl-phosphate synthase / aspartate carbamoyltransferase / dihydroorotase: rudimentary.
3) N-Carbamoyl-L-aspartate <=> (S)-Dihydroorotate. (S)-Dihydroorotate + H2O <=> N-Carbamoyl-L-aspartate (R01993, EC 3.5.2.3). Catalysed by carbamoyl-phosphate synthase / aspartate carbamoyltransferase / dihydroorotase: rudimentary.
4) (S)-Dihydroorotate <=> Orotate. (S)-Dihydroorotate + Quinone <=> Orotate + Hydroquinone (R01868, EC 1.3.5.2). Catalysed by dihydroorotate dehydrogenase: Dhod (106750146).
5) Orotate + 5-Phospho-alpha-D-ribose 1-diphosphate <=> Orotidine 5'-phosphate. Orotidine 5'-phosphate + Diphosphate <=> Orotate + 5-Phospho-alpha-D-ribose 1-diphosphate (R01870, EC 2.4.2.10). Catalysed by uridine monophosphate synthetase: r-l (106745508).
6) Orotidine 5'-phosphate => UMP. Orotidine 5'-phosphate <=> UMP + CO2 (R00965, EC 4.1.1.23). Catalysed by uridine monophosphate synthetase: r-l.

Further reactions
* UMP => Uridine. UMP + H2O <=> Uridine + Orthophosphate (R00963, EC 3.1.3.5). Catalysed by 5'-nucleotidase: Nt5b (106743000); 5'-nucleotidase: 106745917.
* Uridine => UMP. ATP + Uridine <=> ADP + UMP (R00964, EC 2.7.1.48). Catalysed by uridine kinase: Uck (106749881), l(2)k01209 (106744403).
* Uracil <=> Pseudouridine 5'-phosphate. Uracil + D-Ribose 5-phosphate <=> Pseudouridine 5'-phosphate + H2O (R01055, EC 4.2.1.70). Catalysed by pseudouridylate synthase / pseudouridine kinase: 106742264.
* Uridine => UMP. UTP + Uridine <=> UDP + UMP (R00967). Catalysed by uridine kinase: Uck, l(2)k01209.
* Uridine => UMP. GTP + Uridine <=> GDP + UMP (R00968, EC 2.7.1.48). Catalysed by uridine kinase: Uck, l(2)k01209.
* Uridine => UMP. ITP + Uridine <=> IDP + UMP (R00970). Catalysed by uridine kinase: Uck, l(2)k01209.
* Uridine <=> Uracil. Uridine + Orthophosphate <=> Uracil + alpha-D-Ribose 1-phosphate (R01876, EC 2.4.2.3). Catalysed by uridine phosphorylase: 106745340.
* Uridine => UMP. dGTP + Uridine <=> dGDP + UMP (R01880). Catalysed by uridine kinase: Uck, l(2)k01209.
* Uridine => UMP. dTTP + Uridine <=> dTDP + UMP (R02097). Catalysed by uridine kinase: Uck, l(2)k01209.
* Uridine => UMP. dCTP + Uridine <=> dCDP + UMP (R02327). Catalysed by uridine kinase: Uck, l(2)k01209.
* Uridine => UMP. dUTP + Uridine <=> dUDP + UMP (R02332). Catalysed by uridine kinase: Uck, l(2)k01209.
* UDP => UMP. UDP + H2O <=> UMP + Orthophosphate (R00155, EC 3.6.1.6). Catalysed by ectonucleoside triphosphate diphosphohydrolase 5/6: 106747546; soluble calcium-activated nucleotidase 1: 106745202.
* dUMP => dUDP. ATP + dUMP <=> ADP + dUDP (R02098, EC 2.7.4.9). Catalysed by dTMP kinase: 106745509.
* dUMP => Deoxyuridine. dUMP + H2O <=> Deoxyuridine + Orthophosphate (R02102, EC 3.1.3.5, 3.1.3.89). Catalysed by 5'-nucleotidase: Nt5b; 5'-deoxynucleotidase: 106743071; 5'-nucleotidase: 106745917.
* Deoxyuridine => dUMP. ATP + Deoxyuridine <=> ADP + dUMP (R02099, EC 2.7.1.145). Catalysed by deoxynucleoside kinase: dnk (106749991), 106741152.
* Deoxyuridine <=> Uracil. Deoxyuridine + Orthophosphate <=> Uracil + 2-Deoxy-D-ribose 1-phosphate (R02484, EC 2.4.2.3). Catalysed by uridine phosphorylase: 106745340.
* dTMP => Thymidine. dTMP + H2O <=> Thymidine + Orthophosphate (R01569, EC 3.1.3.5, 3.1.3.89). Catalysed by 5'-nucleotidase: Nt5b; 5'-deoxynucleotidase: 106743071; 5'-nucleotidase: 106745917.
* Thymidine => dTMP. ATP + Thymidine <=> ADP + dTMP (R01567, EC 2.7.1.145). Catalysed by deoxynucleoside kinase: dnk, 106741152.
* Cytidine => CMP. ATP + Cytidine <=> ADP + CMP (R00513, EC 2.7.1.48). Catalysed by uridine kinase: Uck, l(2)k01209.
* CMP => Cytidine. CMP + H2O <=> Cytidine + Orthophosphate (R00511, EC 3.1.3.5, 3.1.3.91). Catalysed by 5'-nucleotidase: Nt5b; 5'-nucleotidase: 106745917; 7-methylguanosine nucleotidase: cN-IIIB (106741597).
* Cytidine => CMP. UTP + Cytidine <=> UDP + CMP (R00516). Catalysed by uridine kinase: Uck, l(2)k01209.
* CMP <=> CDP. ATP + CMP <=> ADP + CDP (R00512, EC 2.7.4.14). Catalysed by UMP-CMP kinase: Dak1.
* dCMP => dUMP. dCMP + H2O <=> dUMP + Ammonia (R01663, EC 3.5.4.12). Catalysed by dCMP deaminase: 106746324, 106744760.
* dCMP => Deoxycytidine. dCMP + H2O <=> Deoxycytidine + Orthophosphate (R01664, EC 3.1.3.5, 3.1.3.89). Catalysed by 5'-nucleotidase: Nt5b; 5'-deoxynucleotidase: 106743071; 5'-nucleotidase: 106745917.
* Deoxycytidine => dCMP. ATP + Deoxycytidine <=> ADP + dCMP (R01666, EC 2.7.1.145). Catalysed by deoxynucleoside kinase: dnk, 106741152.
* dCMP <=> dCDP. ATP + dCMP <=> ADP + dCDP (R01665, EC 2.7.4.14). Catalysed by UMP-CMP kinase: Dak1.
* 2'-Deoxy-5-hydroxymethylcytidine-5'-diphosphate => 2'-Deoxy-5-hydroxymethylcytidine-5'-triphosphate. 2'-Deoxy-5-hydroxymethylcytidine-5'-diphosphate + ATP <=> 2'-Deoxy-5-hydroxymethylcytidine-5'-triphosphate + ADP (R00139, EC 2.7.4.6). Catalysed by nucleoside-diphosphate kinase: nmdyn-D7, awd, 106742190.
* Deoxycytidine => Deoxyuridine. Deoxycytidine + H2O <=> Deoxyuridine + Ammonia (R02485, EC 3.5.4.5). Catalysed by cytidine deaminase: 106747693.
* Cytidine => CMP. GTP + Cytidine <=> GDP + CMP (R00517, EC 2.7.1.48). Catalysed by uridine kinase: Uck, l(2)k01209.
* Cytidine => CMP. dATP + Cytidine <=> dADP + CMP (R01548). Catalysed by uridine kinase: Uck, l(2)k01209.
* Cytidine => Uridine. Cytidine + H2O <=> Uridine + Ammonia (R01878, EC 3.5.4.5). Catalysed by cytidine deaminase: 106747693.
* Cytidine => CMP. dGTP + Cytidine <=> dGDP + CMP (R02091). Catalysed by uridine kinase: Uck, l(2)k01209.
* Cytidine => CMP. dCTP + Cytidine <=> dCDP + CMP (R02371). Catalysed by uridine kinase: Uck, l(2)k01209.
* Cytidine => CMP. dUTP + Cytidine <=> dUDP + CMP (R02372). Catalysed by uridine kinase: Uck, l(2)k01209.
* P1,P4-Bis(5'-uridyl) tetraphosphate => UTP. P1,P4-Bis(5'-uridyl) tetraphosphate + H2O <=> UTP + UMP (R00969, EC 3.6.1.17). Catalysed by bis(5'-nucleosidyl)-tetraphosphatase: Apf (106745139).
* Pseudouridine => Pseudouridine 5'-phosphate. ATP + Pseudouridine <=> ADP + Pseudouridine 5'-phosphate (R03315, EC 2.7.1.83). Catalysed by pseudouridylate synthase / pseudouridine kinase: 106742264.

Modules complete in this genome
* Pyrimidine degradation, uracil => beta-alanine, thymine => 3-aminoisobutanoate (M00046)
* Pyrimidine ribonucleotide biosynthesis, UMP => UDP/UTP,CDP/CTP (M00052)
* Deoxyribonucleotide biosynthesis, ADP/GDP/CDP/UDP => dATP/dGTP/dCTP/dUTP (M00053)
* Pyrimidine deoxyribonucleotide biosynthesis, UDP => dTTP (M00938)
